Organism: Lotus japonicus
Source: MapMan bin assignment (PLAZA 5.0)

Genes assigned to this bin (1):
- Lj1g0021860

MapMan bin: Redox homeostasis > ascorbate-based redox regulation > ascorbate metabolism > L-galactose biosynthesis pathway > phosphomannomutase (PMM)
Identifier: 10.5.6.1.2
Parent bin: Redox homeostasis > ascorbate-based redox regulation > ascorbate metabolism > L-galactose biosynthesis pathway
